# Benzoate degradation - Paucibacter sediminis
KEGG pathway pais00362
Organism: Paucibacter sediminis (Prokaryotes > Bacteria > Betaproteobacteria > Roseateles)
Projected from a reference pathway through KEGG orthologs, so not all of it need apply to this organism.
Only part of this genome's gene assignments is listed here.
Class: Metabolism > Xenobiotics biodegradation and metabolism

[Reactions]
  Cyclohexane-1-carboxylate => trans-4-Hydroxycyclohexanecarboxylate. Cyclohexane-1-carboxylate + 2 Reduced ferredoxin + Oxygen + 2 H+ <=> trans-4-Hydroxycyclohexanecarboxylate + 2 Oxidized ferredoxin + H2O (R13327, EC 1.14.15.40). Catalysed by ferredoxin, 2Fe-2S: fdx (PFX98_20215).
  3-Oxoadipyl-CoA => Succinyl-CoA + Acetyl-CoA. Succinyl-CoA + Acetyl-CoA <=> CoA + 3-Oxoadipyl-CoA (R00829, EC 2.3.1.174). Catalysed by 3-oxoadipyl-CoA thiolase: pcaF (PFX98_04330).
  Parapyruvate => Pyruvate. Parapyruvate <=> 2 Pyruvate (R00008, EC 4.1.3.17). Catalysed by 4-hydroxy-4-methyl-2-oxoglutarate aldolase: ligK (PFX98_15225).
  4-Hydroxybenzoate <=> 3,4-Dihydroxybenzoate. 4-Hydroxybenzoate + Oxygen + NADPH + H+ <=> 3,4-Dihydroxybenzoate + NADP+ + H2O (R01298, EC 1.14.13.2). Catalysed by p-hydroxybenzoate 3-monooxygenase: pobA (PFX98_04340).
  4-Hydroxybenzoyl-CoA => 4-Hydroxybenzoate. 4-Hydroxybenzoyl-CoA + H2O <=> 4-Hydroxybenzoate + CoA (R01301, EC 3.1.2.23). Catalysed by 4-hydroxybenzoyl-CoA thioesterase: PFX98_16505.
  (1E)-4-Oxobut-1-ene-1,2,4-tricarboxylate => 4-Carboxy-4-hydroxy-2-oxoadipate. 4-Carboxy-4-hydroxy-2-oxoadipate <=> (1E)-4-Oxobut-1-ene-1,2,4-tricarboxylate + H2O (R04478, EC 4.2.1.83). Catalysed by 4-oxalmesaconate hydratase: PFX98_15220.
  4-Carboxy-4-hydroxy-2-oxoadipate <=> Oxaloacetate + Pyruvate (R00350, EC 4.1.3.17). Catalysed by 4-hydroxy-4-methyl-2-oxoglutarate aldolase: ligK.
